Organism: Sphingobacterium zhuxiongii. Proteins placed by automatic annotation (unreviewed entries).

Sub-pathway: L-glutamate from L-proline
Step 2 of 2: L-glutamate gamma-semialdehyde dehydrogenase (EC 1.2.1.88). Genes: pruA (GFH32_15000, A0A5Q0QDF6)
  L-glutamate 5-semialdehyde + NAD(+) + H2O = L-glutamate + NADH + 2 H(+) [RHEA:30235]

Pathway: L-proline degradation into L-glutamate (amino-acid degradation) in Sphingobacterium zhuxiongii.
